Pathway: Pentose and glucuronate interconversions - Sulfurimonas denitrificans
KEGG pathway tdn00040
Organism: Sulfurimonas denitrificans (Prokaryotes > Bacteria > Campylobacterota > Sulfurimonas)
Projected from a reference pathway through KEGG orthologs, so not all of it need apply to this organism.
Class: Metabolism > Carbohydrate metabolism

## Reactions
- UDP-glucose <=> UDP-glucuronate. UDP-glucose + H2O + 2 NAD+ <=> UDP-glucuronate + 2 NADH + 2 H+ (R00286, EC 1.1.1.22). Catalysed by UDPglucose 6-dehydrogenase: Suden_1968.
- D-Glucose 1-phosphate => UDP-glucose. UTP + D-Glucose 1-phosphate <=> Diphosphate + UDP-glucose (R00289, EC 2.7.7.9). Catalysed by UTP--glucose-1-phosphate uridylyltransferase: Suden_1473.
- D-Ribulose 5-phosphate <=> D-Xylulose 5-phosphate (R01529, EC 5.1.3.1). Catalysed by ribulose-phosphate 3-epimerase: Suden_1605.
- D-Ribulose 1-phosphate <=> Glycerone phosphate + Glycolaldehyde (R12696, EC 4.1.2.17). Catalysed by L-fuculose-phosphate aldolase: Suden_1289.
